Pathway: Tryptophan metabolism - Stieleria neptunia
KEGG pathway snep00380
Organism: Stieleria neptunia (Prokaryotes > Bacteria > Planctomycetota > Stieleria)
Genes are placed on KEGG's reference pathway by orthology. The organism may not use every step.
Class: Metabolism > Amino acid metabolism

Reactions:
3-Hydroxyanthranilate => Cinnavalininate. 2 3-Hydroxyanthranilate + 4 Oxygen <=> Cinnavalininate + 2 Superoxide + 2 Hydrogen peroxide + 2 H+ (R02670, EC 1.11.1.21). Catalysed by catalase-peroxidase: katG (Enr13x_13190).
Indole-3-acetaldehyde => Indole-3-acetate. Indole-3-acetaldehyde + NAD+ + H2O <=> Indole-3-acetate + NADH + H+ (R02678, EC 1.2.1.3). Catalysed by aldehyde dehydrogenase (NAD+): aldA (Enr13x_36040), puuC (Enr13x_60760).
2-Oxoadipate => Glutaryl-CoA. 2-Oxoadipate + CoA + NAD+ <=> Glutaryl-CoA + CO2 + NADH + H+ (R01933, EC 1.2.1.-). Catalysed by dihydrolipoyl dehydrogenase: lpd (Enr13x_11910), lpdA (Enr13x_17270); 2-oxoglutarate dehydrogenase E2 component (dihydrolipoamide succinyltransferase): sucB (Enr13x_72690).
Crotonoyl-CoA => (S)-3-Hydroxybutanoyl-CoA. (S)-3-Hydroxybutanoyl-CoA <=> Crotonoyl-CoA + H2O (R03026, EC 4.2.1.17). Catalysed by 3-hydroxyacyl-CoA dehydrogenase / enoyl-CoA hydratase / 3-hydroxybutyryl-CoA epimerase: fadJ (Enr13x_49150); 3-hydroxyacyl-CoA dehydrogenase / enoyl-CoA hydratase / 3-hydroxybutyryl-CoA epimerase / enoyl-CoA isomerase: fadB (Enr13x_44540).
(S)-3-Hydroxybutanoyl-CoA => Acetoacetyl-CoA. (S)-3-Hydroxybutanoyl-CoA + NAD+ <=> Acetoacetyl-CoA + NADH + H+ (R01975, EC 1.1.1.35). Catalysed by 3-hydroxyacyl-CoA dehydrogenase / enoyl-CoA hydratase / 3-hydroxybutyryl-CoA epimerase: fadJ; 3-hydroxyacyl-CoA dehydrogenase / enoyl-CoA hydratase / 3-hydroxybutyryl-CoA epimerase / enoyl-CoA isomerase: fadB.
Acetoacetyl-CoA => Acetyl-CoA. 2 Acetyl-CoA <=> CoA + Acetoacetyl-CoA (R00238, EC 2.3.1.9). Catalysed by acetyl-CoA C-acetyltransferase: bktB (Enr13x_12830).
5-Hydroxyindoleacetaldehyde => 5-Hydroxyindoleacetate. 5-Hydroxyindoleacetaldehyde + NAD+ + H2O <=> 5-Hydroxyindoleacetate + H+ + NADH (R04903, EC 1.2.1.3). Catalysed by aldehyde dehydrogenase (NAD+): aldA, puuC.
